One subsystem of EMBL GEMs Actinokineospora terrae DSM 44260, a genome-scale metabolic model of Actinokineospora terrae DSM 44260: 4 reactions and 4 genes.
The model file names no subsystems; reactions are grouped by the subsystem or pathway that their identifiers have in BiGG, VMH, KEGG or MetaCyc, so a group may be only a fragment of its pathway.

reaction | equation | compartment | EC | gene rule | PMID
Glycine C acetyltransferase  irreversible | L-2-Amino-3-oxobutanoate + CoA => Acetyl-CoA + Glycine | cytosol | 2.3.1.37 | WP_092786736.1 | -
HSDx | L-Homoserine + NAD+ <=> L-Aspartate 4-semialdehyde + H+ + NADH | cytosol | 1.1.1.3 | WP_092775612.1 | -
L-allo-Threonine Aldolase | L-Allo-threonine => Acetaldehyde + Glycine | cytosol | 4.1.2.5 | WP_092781859.1 | -
Threonine aldolase | L-Threonine => Acetaldehyde + Glycine | cytosol | 4.1.2.5 | WP_092779272.1 or WP_092781859.1 | -

Subsystem: Glycine, serine, alanine, and threonine metabolism